A KEGG organism pathway
Organism: Dehalococcoides sp. UCH007 (Prokaryotes > Bacteria > Chloroflexota > Dehalococcoides)
Derived from the reference map by orthology, which does not show that the pathway is active here.

Reaction sequence 1 (genes listed for only part of it)
1. GTP => 2,5-Diamino-6-(5-phospho-D-ribosylamino)pyrimidin-4(3H)-one. GTP + 4 H2O <=> Formate + 2,5-Diamino-6-(5-phospho-D-ribosylamino)pyrimidin-4(3H)-one + 2 Orthophosphate (R00425, EC 3.5.4.25). Catalysed by 3,4-dihydroxy 2-butanone 4-phosphate synthase / GTP cyclohydrolase II: ribBA (UCH007_09380).
2. 2,5-Diamino-6-(5-phospho-D-ribosylamino)pyrimidin-4(3H)-one => 5-Amino-6-(5'-phosphoribosylamino)uracil. 2,5-Diamino-6-(5-phospho-D-ribosylamino)pyrimidin-4(3H)-one + H2O <=> 5-Amino-6-(5'-phosphoribosylamino)uracil + Ammonia (R03459, EC 3.5.4.26). Catalysed by diaminohydroxyphosphoribosylaminopyrimidine deaminase / 5-amino-6-(5-phosphoribosylamino)uracil reductase: ribD (UCH007_09400).
3. 5-Amino-6-(5'-phosphoribosylamino)uracil => 5-Amino-6-(5'-phospho-D-ribitylamino)uracil. 5-Amino-6-(5'-phospho-D-ribitylamino)uracil + NADP+ <=> 5-Amino-6-(5'-phosphoribosylamino)uracil + NADPH + H+ (R03458, EC 1.1.1.193). Catalysed by diaminohydroxyphosphoribosylaminopyrimidine deaminase / 5-amino-6-(5-phosphoribosylamino)uracil reductase: ribD.
4. 5-Amino-6-(5'-phospho-D-ribitylamino)uracil => 5-Amino-6-(1-D-ribitylamino)uracil. Reaction R07280. No gene is listed for this step.
5. New starting compound: D-Ribulose 5-phosphate => L-3,4-Dihydroxybutan-2-one 4-phosphate. D-Ribulose 5-phosphate <=> L-3,4-Dihydroxybutan-2-one 4-phosphate + Formate (R07281, EC 4.1.99.12). Catalysed by 3,4-dihydroxy 2-butanone 4-phosphate synthase / GTP cyclohydrolase II: ribBA.
6. 5-Amino-6-(1-D-ribitylamino)uracil + L-3,4-Dihydroxybutan-2-one 4-phosphate => 6,7-Dimethyl-8-(D-ribityl)lumazine. 5-Amino-6-(1-D-ribitylamino)uracil + L-3,4-Dihydroxybutan-2-one 4-phosphate <=> 6,7-Dimethyl-8-(D-ribityl)lumazine + 2 H2O + Orthophosphate (R04457, EC 2.5.1.78). Catalysed by 6,7-dimethyl-8-ribityllumazine synthase: ribH (UCH007_09370).
7. 6,7-Dimethyl-8-(D-ribityl)lumazine => Riboflavin. 2 6,7-Dimethyl-8-(D-ribityl)lumazine <=> Riboflavin + 5-Amino-6-(1-D-ribitylamino)uracil (R00066, EC 2.5.1.9). Catalysed by riboflavin synthase: ribE (UCH007_09390).
8. Riboflavin => FMN. ATP + Riboflavin <=> ADP + FMN (R00549, EC 2.7.1.26). Catalysed by riboflavin kinase / FMN adenylyltransferase: ribF (UCH007_05260).
9. FMN => FAD. ATP + FMN <=> Diphosphate + FAD (R00161, EC 2.7.7.2). Catalysed by riboflavin kinase / FMN adenylyltransferase: ribF.

Further reactions
Dimethylallyl diphosphate => Dimethylallyl phosphate. Dimethylallyl diphosphate + H2O <=> Dimethylallyl phosphate + Orthophosphate (R12896, EC 3.6.1.-). Catalysed by ADP-ribose diphosphatase: UCH007_03880.

The pathway described above: Riboflavin metabolism - Dehalococcoides sp. UCH007
KEGG pathway duc00740
Class: Metabolism > Metabolism of cofactors and vitamins
